Organism: Aspergillus vadensis CBS 113365. Proteins placed by automatic annotation (unreviewed entries).

Sub-pathway: NAD(+) from nicotinamide D-ribonucleotide
Step 1 of 1: nicotinamide-nucleotide adenylyltransferase (EC 2.7.7.1). Genes: BO88DRAFT_106833 (A0A319BMH7)
  beta-nicotinamide D-ribonucleotide + ATP + H(+) = diphosphate + NAD(+) [RHEA:21360]

Sub-pathway: nicotinate D-ribonucleotide from nicotinate
Step 1 of 1: nicotinate phosphoribosyltransferase (EC 6.3.4.21). Genes: BO88DRAFT_408767 (A0A319AWU6)
  5-phospho-alpha-D-ribose 1-diphosphate + nicotinate + ATP + H2O = nicotinate beta-D-ribonucleotide + ADP + phosphate + diphosphate [RHEA:36163]

Sub-pathway: quinolinate from L-kynurenine
Step 1 of 3: kynurenine 3-monooxygenase (EC 1.14.13.9). Genes: BNA4 (BO88DRAFT_459498, A0A319BPD9), BNA4 (BO88DRAFT_370363, A0A319BT79)
  L-kynurenine + NADPH + O2 + H(+) = 3-hydroxy-L-kynurenine + NADP(+) + H2O [RHEA:20545]
Step 2 of 3: kynureninase (EC 3.7.1.3). Genes: BNA5 (BO88DRAFT_439489, A0A319ASJ6), BNA5 (BO88DRAFT_356859, A0A319BM16)
  L-kynurenine + H2O = anthranilate + L-alanine + H(+) [RHEA:16813]
  3-hydroxy-L-kynurenine + H2O = 3-hydroxyanthranilate + L-alanine + H(+) [RHEA:25143]
Step 3 of 3: 3-hydroxyanthranilate 3,4-dioxygenase (EC 1.13.11.6). Genes: BNA1 (BO88DRAFT_402563, A0A319BHU7)
  3-hydroxyanthranilate + O2 = (2Z,4Z)-2-amino-3-carboxymuconate 6-semialdehyde [RHEA:17953]

Sub-pathway: nicotinate D-ribonucleotide from quinolinate
Step 1 of 1: nicotinate-nucleotide diphosphorylase (carboxylating) (EC 2.4.2.19). Genes: BO88DRAFT_408890 (A0A319AU88)
  nicotinate beta-D-ribonucleotide + CO2 + diphosphate = quinolinate + 5-phospho-alpha-D-ribose 1-diphosphate + 2 H(+) [RHEA:12733]

Sub-pathway: deamido-NAD(+) from nicotinate D-ribonucleotide
Step 1 of 1: nicotinate-nucleotide adenylyltransferase (EC 2.7.7.18); nicotinamide-nucleotide adenylyltransferase (EC 2.7.7.1). Genes: BO88DRAFT_33536 (A0A319BS37)
  nicotinate beta-D-ribonucleotide + ATP + H(+) = deamido-NAD(+) + diphosphate [RHEA:22860]
  beta-nicotinamide D-ribonucleotide + ATP + H(+) = diphosphate + NAD(+) [RHEA:21360]

Sub-pathway: NAD(+) from deamido-NAD(+) (L-Gln route)
Step 1 of 1: NAD(+) synthase (glutamine-hydrolyzing) (EC 6.3.5.1). Genes: BO88DRAFT_46249 (A0A319B9A9)
  deamido-NAD(+) + L-glutamine + ATP + H2O = L-glutamate + AMP + diphosphate + NAD(+) + H(+) [RHEA:24384]

Pathway: NAD(+) biosynthesis (cofactor biosynthesis) in Aspergillus vadensis CBS 113365.
